Organism: Eragrostis curvula
Source: MapMan bin assignment (PLAZA 5.0)

Genes assigned to this bin (6):
EJB05_11628, EJB05_18133, EJB05_07512, EJB05_34317, EJB05_34316, EJB05_35527

MapMan bin: Protein modification > glycosylation > N-linked glycosylation > paucimannosidic N-glycan formation > beta-N-acetylhexosaminidase (HEXO)
Identifier: 18.1.1.7.1
Parent bin: Protein modification > glycosylation > N-linked glycosylation > paucimannosidic N-glycan formation
